L-phenylalanine biosynthesis in Halomonas aestuarii

Class: Amino-acid biosynthesis. Proteins placed by automatic annotation (unreviewed entries).

Sub-pathway: phenylpyruvate from prephenate
Step 1 of 1: prephenate dehydratase (EC 4.2.1.51); chorismate mutase (EC 5.4.99.5). Genes: BOX17_00255 (A0A1J0VBW6)
  prephenate + H(+) = 3-phenylpyruvate + CO2 + H2O [RHEA:21648]
  chorismate = prephenate [RHEA:13897]
